Organism: Sorghum bicolor
Source: MapMan bin assignment (PLAZA 5.0)

CPTH factor (2):
LOC8061102 LOC8068054

Factor (1):
- LOC8064000 (pentatricopeptide repeat-containing protein At3g42630)

Ribonuclease (1):
- LOC8082418 (ribonuclease III domain-containing protein RNC1, chloroplastic)

Helicase (1):
- LOC8075739 (DExH-box ATP-dependent RNA helicase DExH15 chloroplastic)

Basal factor (1):
LOC8074619

Basal factor (1):
LOC110436660

Factor (1):
LOC8076879

Factor (1):
- LOC8084103 (pentatricopeptide repeat-containing protein At3g46870)

Factor (1):
- LOC8069883 (chloroplastic group IIA intron splicing facilitator CRS1, chloroplastic)

CRS2-CAF factor complexes (3):
LOC8060570 LOC8061362 LOC8075295

MapMan bin: RNA processing > organelle machinery > pre-mRNA splicing > plastidial RNA splicing > group-II intron splicing
Identifier: 16.11.4.1.1
Parent bin: RNA processing > organelle machinery > pre-mRNA splicing > plastidial RNA splicing
Child terms with annotated genes: RNA processing > organelle machinery > pre-mRNA splicing > plastidial RNA splicing > group-II intron splicing > cPTH splicing factor (2); RNA processing > organelle machinery > pre-mRNA splicing > plastidial RNA splicing > group-II intron splicing > splicing factor (PBF2) (1); RNA processing > organelle machinery > pre-mRNA splicing > plastidial RNA splicing > group-II intron splicing > ribonuclease (RNC1) (1); RNA processing > organelle machinery > pre-mRNA splicing > plastidial RNA splicing > group-II intron splicing > RNA helicase (ISE2) (1); RNA processing > organelle machinery > pre-mRNA splicing > plastidial RNA splicing > group-II intron splicing > basal splicing factor (WTF1) (1); RNA processing > organelle machinery > pre-mRNA splicing > plastidial RNA splicing > group-II intron splicing > basal splicing factor (RH3) (1); RNA processing > organelle machinery > pre-mRNA splicing > plastidial RNA splicing > group-II intron splicing > splicing factor (mTERF4) (1); RNA processing > organelle machinery > pre-mRNA splicing > plastidial RNA splicing > group-II intron splicing > splicing factor (THA8) (1); RNA processing > organelle machinery > pre-mRNA splicing > plastidial RNA splicing > group-II intron splicing > splicing factor (CRS1) (1); RNA processing > organelle machinery > pre-mRNA splicing > plastidial RNA splicing > group-II intron splicing > CRS2-CAF splicing factor complexes (3)
